Organism: Gossypium hirsutum
Source: MapMan bin assignment (PLAZA 5.0)

Genes assigned to this bin (4):
Gohir.A02G099600, Gohir.D08G250700, Gohir.A08G230300, Gohir.D03G084100

MapMan bin: Cytoskeleton organisation > nuclear dynamics > nuclear shape determination > regulatory factor (SUN3/4/5)
Identifier: 20.4.3.4
Parent bin: Cytoskeleton organisation > nuclear dynamics > nuclear shape determination
